Fatty acid oxidation in Citrobacter koseri FDAARGOS 164
Subsystem of AGORA2 Citrobacter koseri FDAARGOS 164, a genome-scale metabolic model of Citrobacter koseri FDAARGOS 164, version 2.01. It holds 10 reactions and 11 genes.

reaction | equation | compartment | EC | gene rule | PMID
ACACT2r: acetyl-CoA C-acyltransferase (butanoyl-CoA) (r) | Acetyl-CoA + Butanoyl-CoA ⇌ 3-Oxohexanoyl-CoA + CoA | cytosol | 2.3.1.16 | (Citrobacter_koseri_FDAARGOS_164__.RAST.CDS.244 or Citrobacter_koseri_FDAARGOS_164__.RAST.CDS.148 or Citrobacter_koseri_FDAARGOS_164__.RAST.CDS.1763) or (Citrobacter_koseri_FDAARGOS_164__.RAST.CDS.770 or Citrobacter_koseri_FDAARGOS_164__.RAST.CDS.244 or Citrobacter_koseri_FDAARGOS_164__.RAST.CDS.148 or Citrobacter_koseri_FDAARGOS_164__.RAST.CDS.1763) | -
ACACT3r: acetyl-CoA C-acyltransferase (hexanoyl-CoA) (r) | Acetyl-CoA + Hexanoyl-CoA (n-C6:0CoA) ⇌ 3-Oxooctanoyl-CoA + CoA | cytosol | 2.3.1.16 | Citrobacter_koseri_FDAARGOS_164__.RAST.CDS.1763 or Citrobacter_koseri_FDAARGOS_164__.RAST.CDS.148 or Citrobacter_koseri_FDAARGOS_164__.RAST.CDS.244 | -
ACACT4r: acetyl-CoA C-acyltransferase (octanoyl-CoA) (r) | Acetyl-CoA + Octanoyl-CoA (n-C8:0CoA) ⇌ 3-Oxodecanoyl-CoA + CoA | cytosol | 2.3.1.16 | Citrobacter_koseri_FDAARGOS_164__.RAST.CDS.148 or Citrobacter_koseri_FDAARGOS_164__.RAST.CDS.1763 or Citrobacter_koseri_FDAARGOS_164__.RAST.CDS.244 | -
ACACT5r: acetyl-CoA C-acyltransferase (decanoyl-CoA) (r) | Acetyl-CoA + Decanoyl-CoA (n-C10:0CoA) ⇌ 3-Oxododecanoyl-CoA + CoA | cytosol | 2.3.1.16 | Citrobacter_koseri_FDAARGOS_164__.RAST.CDS.244 or Citrobacter_koseri_FDAARGOS_164__.RAST.CDS.1763 or Citrobacter_koseri_FDAARGOS_164__.RAST.CDS.148 | -
ACACT6r: acetyl-CoA C-acyltransferase (dodecanoyl-CoA) (r) | Acetyl-CoA + Dodecanoyl-CoA (n-C12:0CoA) ⇌ 3-Oxotetradecanoyl-CoA + CoA | cytosol | 2.3.1.16 | Citrobacter_koseri_FDAARGOS_164__.RAST.CDS.244 or Citrobacter_koseri_FDAARGOS_164__.RAST.CDS.1763 or Citrobacter_koseri_FDAARGOS_164__.RAST.CDS.148 | -
ACACT7r: acetyl-CoA C-acyltransferase (tetradecanoyl-CoA) (r) | Acetyl-CoA + Tetradecanoyl-CoA (n-C14:0CoA) ⇌ 3-oxopalmitoyl-CoA(4-) + CoA | cytosol | 2.3.1.16 | Citrobacter_koseri_FDAARGOS_164__.RAST.CDS.244 or Citrobacter_koseri_FDAARGOS_164__.RAST.CDS.1763 or Citrobacter_koseri_FDAARGOS_164__.RAST.CDS.148 | -
ACOATA: Acetyl Coenzyme A Acp Transacylase | acyl carrier protein + Acetyl-CoA ⇌ Acetyl-ACP + CoA | cytosol | 2.3.1.38 | Citrobacter_koseri_FDAARGOS_164__.RAST.CDS.3561 and (Citrobacter_koseri_FDAARGOS_164__.RAST.CDS.4464 or Citrobacter_koseri_FDAARGOS_164__.RAST.CDS.3565) | -
BBTCOAOX: Butyrobetainyl-CoA conversion to crotonobetainyl-CoA | gamma-butyrobetainyl-CoA + NAD+ ⇌ crotonobetainyl-CoA + H+ + NADH | cytosol | - | - | -
CRNCBCT: crotonobetainyl-CoA: carnitine CoA transferase | L-Carnitine + crotonobetainyl-CoA ⇌ L-Carnitinyl-CoA + crotonobetaine | cytosol | 2.8.3.21 | Citrobacter_koseri_FDAARGOS_164__.RAST.CDS.2428 | -
MCOATA: Malonyl Coenzyme A-Acp Transacylase | acyl carrier protein + Malonyl-CoA ⇌ CoA + Malonyl-[acyl-carrier protein] | cytosol | 2.3.1.85 | Citrobacter_koseri_FDAARGOS_164__.RAST.CDS.3562 or Citrobacter_koseri_FDAARGOS_164__.RAST.CDS.1255 or Citrobacter_koseri_FDAARGOS_164__.RAST.CDS.4501 | -